# Nucleotide excision repair - Streptomyces solicathayae
KEGG pathway ssli03420
Organism: Streptomyces solicathayae (Prokaryotes > Bacteria > Actinomycetota > Streptomyces)
Derived from the reference map by orthology, which does not show that the pathway is active here.
Only part of this genome's gene assignments is listed here.
Class: Genetic Information Processing > Replication and repair

## Genes
- ligA (R2D22_01180): DNA ligase (NAD+) [K01972; EC 6.5.1.2]
- ligA (R2D22_11235): DNA ligase (NAD+) [K01972; EC 6.5.1.2]
- polA (R2D22_27965): DNA polymerase I [K02335; EC 2.7.7.7]
- uvrB (R2D22_28170): excinuclease ABC subunit B [K03702]
- uvrC (R2D22_28220): excinuclease ABC subunit C [K03703]
- mfd (R2D22_22205): transcription-repair coupling factor (superfamily II helicase) [K03723; EC 5.6.2.4]
